DTDP-L-rhamnose biosynthesis in Methanobrevibacter smithii ATCC 35061

Class: Carbohydrate biosynthesis. Proteins placed by automatic annotation (unreviewed entries).

Member: dTDP-4-dehydrorhamnose 3,5-epimerase (EC 5.1.3.13). Genes: Msm_1308 (A5UMT5)
  dTDP-4-dehydro-6-deoxy-alpha-D-glucose = dTDP-4-dehydro-beta-L-rhamnose [RHEA:16969]
